MEGF9
Organism: Homo sapiens
Evidence: text mining, prediction, high-throughput screens or automatic expansion of pathway diagrams; not curated as such by hand
Identifier: Q9H1U4
Protein name: Multiple epidermal growth factor-like domains protein 9

Text-mined or predicted regulation:
1. Transcription factors without a cited paper, each regulates transcription of MEGF9: CEBPA, CTCF, E2F1, E2F4, EGR1, ESR1, ETS1, FOS, FOXA1, GATA2, GATA3, HNF4A, PRDM14, SPI1, STAT1, TFAP2C [PAZAR, DoRothEA confidence D]; KMT2A, PRDM1 [ReMap, DoRothEA confidence D]; USF1 [ENCODE-proximal]